Pyridoxal 5'-phosphate salvage in Pseudomonas vancouverensis

Class: Cofactor metabolism. Proteins placed by automatic annotation (unreviewed entries).

Sub-pathway: pyridoxal 5'-phosphate from pyridoxal
Step 1 of 1: pyridoxal kinase (EC 2.7.1.35). Genes: pdxY (EIY72_06845, A0A1H2PDW0)
  pyridoxal + ATP = pyridoxal 5'-phosphate + ADP + H(+) [RHEA:10224]

Sub-pathway: pyridoxal 5'-phosphate from pyridoxine 5'-phosphate
Step 1 of 1: pyridoxal 5'-phosphate synthase (EC 1.4.3.5). Genes: pdxH (EIY72_01205, A0A1H2P6Q7)
  pyridoxine 5'-phosphate + O2 = pyridoxal 5'-phosphate + H2O2 [RHEA:15149]
  pyridoxamine 5'-phosphate + O2 + H2O = pyridoxal 5'-phosphate + H2O2 + NH4(+) [RHEA:15817]
